Glycolysis in Fontibacillus panacisegetis

Class: Carbohydrate degradation. Proteins placed by automatic annotation (unreviewed entries).

Sub-pathway: D-glyceraldehyde 3-phosphate and glycerone phosphate from D-glucose
Step 2 of 4: glucose-6-phosphate isomerase (EC 5.3.1.9). Genes: pgi (SAMN04488542_12010, A0A1G7PVZ8), pgi (FHR92_002321, A0A7W3STJ3)
  alpha-D-glucose 6-phosphate = beta-D-fructose 6-phosphate [RHEA:11816]
Step 3 of 4: 6-phosphofructokinase (EC 2.7.1.11). Genes: pfkA (SAMN04488542_11483, A0A1G7MTA1), pfkA (FHR92_002796, A0A7W3SUE6)
  beta-D-fructose 6-phosphate + ATP = beta-D-fructose 1,6-bisphosphate + ADP + H(+) [RHEA:16109]

Sub-pathway: D-glyceraldehyde 3-phosphate from glycerone phosphate
Step 1 of 1: triose-phosphate isomerase (EC 5.3.1.1). Genes: tpiA (SAMN04488542_1607, A0A1G7V7D9), tpiA (FHR92_000324, A0A7W3SPK9)
  D-glyceraldehyde 3-phosphate = dihydroxyacetone phosphate [RHEA:18585]

Sub-pathway: pyruvate from D-glyceraldehyde 3-phosphate
Step 2 of 5: phosphoglycerate kinase (EC 2.7.2.3). Genes: pgk (SAMN04488542_1606, A0A1G7V6Y8), pgk (FHR92_000325, A0A7W3XPU0)
  (2R)-3-phosphoglycerate + ATP = (2R)-3-phospho-glyceroyl phosphate + ADP [RHEA:14801]
Step 3 of 5: phosphoglycerate mutase (2,3-diphosphoglycerate-dependent) (EC 5.4.2.11); phosphoglycerate mutase (2,3-diphosphoglycerate-independent) (EC 5.4.2.12). Genes: gpmI (SAMN04488542_1608, A0A1G7V838), gpmI (FHR92_000323, A0A7W3SPJ8)
  (2R)-2-phosphoglycerate = (2R)-3-phosphoglycerate [RHEA:15901]
Step 4 of 5: phosphopyruvate hydratase (EC 4.2.1.11). Genes: eno (SAMN04488542_1609, A0A1G7V7J0), eno (FHR92_000322, A0A7W3SPV6)
  (2R)-2-phosphoglycerate = phosphoenolpyruvate + H2O [RHEA:10164]
Step 5 of 5: pyruvate kinase (EC 2.7.1.40). Genes: SAMN04488542_10912 (A0A1G7K5M6), SAMN04488542_13618 (A0A1G7TEG9), FHR92_003898 (A0A7W3SWW1), FHR92_003347 (A0A7W3XSM1)
  pyruvate + ATP = phosphoenolpyruvate + ADP + H(+) [RHEA:18157]

Not placed at a step:
Other members. Genes: SAMN04488542_1681 (A0A1G7VGT8)
